Organism: Tarenaya hassleriana
Source: PlantRegMap
Method: promoter scan with the factor's binding motif, no further support

Genes with the motif in their promoter (362):
LOC104805092, LOC104815281, LOC104802581, LOC104803791, LOC104806756, LOC104819160, LOC104801697, LOC104801211, LOC104821882, LOC104813029, LOC104803408, LOC104798598, LOC104806758, LOC104827025, LOC104818367, LOC104820834, LOC104827681, LOC104814577, LOC104820286, LOC104812925, LOC104815335, LOC104799734, TRNAL-CAA, LOC104815231, LOC104823398,
LOC104824857, LOC104798819, LOC104799122, LOC104812446, LOC104825766, LOC104807362, LOC104813999, LOC104808033, LOC104803412, LOC104803137, LOC104805038, LOC104811657, LOC104820367, LOC104806485, LOC104802332, LOC104818589, LOC104803577, LOC104805170, LOC104798901, LOC104817465, LOC104812624, LOC104806855, LOC104804976, LOC104817477, LOC104812174,
LOC104812283, LOC104808158, LOC104800678, LOC104815826, LOC104818960, LOC104809014, LOC104799949, LOC104805641, LOC104823735, LOC104813247, LOC104802805, LOC104799955, LOC104798743, LOC104807078, LOC104809783, LOC104818350, LOC104825758, LOC104810801, LOC104811574, LOC104824381, LOC104823743, LOC104807809, LOC104814284, LOC104815773, LOC104798362,
LOC104801315, LOC104815334, LOC104809411, LOC104827738, LOC104821920, LOC104804553, LOC104810529, LOC104810786, LOC104823898, LOC104810398, LOC104811724, LOC104811129, LOC104809513, LOC104799510, LOC104821861, LOC104810804, LOC104813295, LOC104811553, LOC104799217, LOC104807462, LOC104812580, LOC104825644, LOC104821596, LOC104810328, LOC104807507,
LOC104822527, LOC104812852, LOC104804889, LOC104805671, LOC104807244, LOC104802940, LOC104799807, LOC104821666, LOC104801801, LOC104821293, LOC104802924, LOC104811251, LOC104813332, LOC104813133, LOC104807672, LOC104800215, LOC104803252, LOC104818703, LOC104815290, LOC104798437, LOC104819428, LOC104826501, LOC104821286, LOC104811647, LOC104809054,
LOC104816530, LOC104824092, LOC104809046, LOC104810792, LOC104817828, LOC104804092, LOC104819427, LOC104815109, LOC104819637, LOC104823017, LOC104799213, LOC104822751, LOC104818847, LOC104811646, LOC104807619, LOC104809465, LOC104808691, LOC104822840, LOC104800300, LOC104810579, LOC104811477, LOC104802915, LOC104802539, LOC104810340, LOC104808762,
LOC104812240, LOC104811451, LOC104801250, LOC104800465, LOC104801049, LOC104805507, LOC104822353, LOC104798867, LOC104813480, LOC104807056, LOC104798664, LOC104826554, LOC104801605, LOC104801530, LOC104805672, LOC104799126, LOC104818575, LOC104808127, LOC104803460, LOC104820482, LOC104819402, LOC104806974, LOC104801223, LOC104803042, LOC104820672,
LOC104806969, LOC104820122, LOC104802762, LOC104804517, LOC104826787, LOC104800463, LOC104813530, LOC104822034, LOC104802704, LOC104801249, LOC104814157, LOC104816109, LOC104813667, LOC104820515, LOC104825617, LOC104808729, LOC104811292, LOC104806921, LOC104820366, LOC104809204, LOC104808805, LOC104798639, LOC104824856, LOC104816772, LOC104798577,
LOC104806920, LOC104823432, LOC104825695, LOC104808106, LOC104826675, LOC104817877, LOC104799825, LOC104825719, LOC104803153, LOC104808208, LOC104808856, LOC104806332, LOC104801628, LOC104824099, LOC104802920, LOC104811548, LOC104812035, TRNAR-UCU, LOC104812779, LOC104821110, LOC104798940, LOC104803661, LOC104826562, LOC104813988, LOC104808335,
LOC104809359, LOC104803599, LOC104800387, LOC104815312, LOC104820159, LOC104804795, LOC104820126, LOC104820883, LOC104799438, LOC104816008, LOC104812622, LOC104823326, LOC104816957, LOC104803751, LOC104817009, LOC104823080, LOC104807967, LOC104814567, LOC104804991, LOC104824390, LOC104801804, LOC104803249, LOC104824378, LOC104800051, LOC104824710,
LOC104802712, LOC104803859, LOC104820950, LOC104823893, LOC104825014, LOC104813055, LOC104824671, LOC104815620, LOC104819521, LOC104818215, LOC104823277, LOC104816899, LOC104799451, LOC104807797, LOC104807338, LOC104798993, LOC104823626, LOC104810790, LOC104818577, LOC104803742, LOC104806246, LOC104815283, LOC104825539, LOC104810596, LOC104803743,
LOC104820608, LOC104813383, LOC104808512, LOC104804234, LOC104824776, LOC104813951, LOC104809958, LOC104815624, LOC104806592, LOC104814604, LOC104804127, LOC104826337, LOC104801696, LOC104801684, LOC104816299, LOC104799468, LOC104812346, LOC104804871, LOC104814397, LOC104804794, LOC104815654, LOC104827504, LOC104823149, LOC104813409, LOC104820016,
LOC104823965, LOC104801241, LOC104815052, LOC104817418, LOC104813185, LOC104802630, LOC104813054, LOC104812842, LOC104820733, LOC104800884, LOC104818676, LOC104811162, LOC104826925, LOC104814847, LOC104826786, LOC104821454, LOC104816277, LOC104816978, LOC104808776, LOC104803168, LOC104808112, LOC104808569, LOC104816522, LOC104807033, LOC104819591,
LOC104816088, LOC104813793, LOC104809434, LOC104800491, LOC104823342, LOC104803324, LOC104810349, LOC104803772, LOC104825100, LOC104814504, LOC104810903, TRNAR-CCU, LOC104817172, LOC104807875, LOC104812450, LOC104812845, LOC104814706, LOC104819881, LOC104805187, LOC104818814, LOC104815071, LOC104804072, LOC104815051, LOC104808059, LOC104802907,
LOC104812074, LOC104827498, LOC104808234, LOC104810816, LOC104811629, LOC104822445, LOC104799738, LOC104799488, LOC104817316, LOC104808495, LOC104814774, LOC104812992

Regulon: LOC104816586 targets
Product: transcription factor GAMYB-like
